Organism: Anaerovibrio lipolyticus. Proteins placed by automatic annotation (unreviewed entries).

Sub-pathway: D-fructose 6-phosphate from N-acetylneuraminate
Step 5 of 5: glucosamine-6-phosphate deaminase (EC 3.5.99.6). Genes: nagB (NZ47_00890, A0A0B2JXN8), nagB (NZ47_08565, A0A0B2JYM5)
  alpha-D-glucosamine 6-phosphate + H2O = beta-D-fructose 6-phosphate + NH4(+) [RHEA:12172]

Pathway: N-acetylneuraminate degradation (amino-sugar metabolism) in Anaerovibrio lipolyticus.
